Organism: Juglans regia

Inferred computationally, by protein orthology, from the curated rice pathway; names of forms and residue numbers follow that pathway's proteins.

Steps, following the curated links (steps without a link are placed after those that make their inputs):

Step 1: Formation of GINS complex
Equation: LOC108984009 + LOC108986308 + LOC109004306 + LOC108994712 -> GINS complex
Compartment: nucleoplasm
Where:
  GINS complex = complex of LOC108984009, LOC108986308, LOC109004306, LOC108994712
Next: step 2

Step 2: Recruitment of multiple proteins at replication fork
Equation: Homologues of CDC45 + GINS complex + MCM2-7 + Replication Fork -> Unwinding complex at replication fork
Compartment: nucleoplasm
Where:
  Homologues of CDC45 = any of LOC109013821, LOC108998230
  MCM2-7 = complex of Homologues of MCM2, Homologues of MCM3, LOC109005731, LOC109019482, LOC108993888, LOC109009939
  Homologues of MCM2 = any of LOC109006699, Jr16_15110
  Homologues of MCM3 = any of Jr04_10920, LOC108990186
  Unwinding complex at replication fork = complex of Replication Fork, Homologues of CDC45, GINS complex, MCM2-7

Step 3: Synthesis of 6-10 nucelotide RNA primer at origin
Equation: DNA polymerase alpha:primase:POLE:origin complex + NTP -> POLE + RNA primer:origin duplex:DNA polymerase alpha:primase complex
Compartment: nucleoplasm
Catalysed by: DNA polymerase alpha:primase:POLE:origin complex, DNA-directed RNA polymerase activity (EC 2.7.7.6)
Where:
  DNA polymerase alpha:primase:POLE:origin complex = complex of LOC109009092, LOC109019513, LOC108983727, Ghost homologue of POLA4, 2 Ghost homologue of POLE1, Ghost homologue of POLE2, Homologues of POLE2, origin of replication
  Homologues of POLE2 = any of Jr06_16770, LOC109012089
  NTP = any of ATP, CTP, GTP, UTP
  POLE = complex of Ghost homologue of POLE1, Homologues of POLE2
  RNA primer:origin duplex:DNA polymerase alpha:primase complex = complex of RNA primer, origin of replication, DNA polymerase alpha:primase
  DNA polymerase alpha:primase = complex of LOC109009092, LOC109019513, LOC108983727, Ghost homologue of POLA4
Follows, from another pathway: Binding of DNA polymerase alpha:primase at origin
Next: step 4

Step 4: Synthesis of 20 nucelotide primer at origin
Equation: RNA primer:origin duplex:DNA polymerase alpha:primase complex + dATP + dCTP + dGTP + dTTP -> RNA primer:origin duplex:DNA primer
Compartment: nucleoplasm
Catalysed by: DNA polymerase alpha:primase, DNA-directed DNA polymerase activity (EC 2.7.7.7)
Where:
  RNA primer:origin duplex:DNA primer = complex of DNA primer, RNA primer:origin duplex:DNA polymerase alpha:primase complex
Leads on, in another pathway, to: Binding of RFC

Step 5: MCM2-7 mediated fork unwinding
Equation: Replication Fork -> Unwound Replication Fork
Compartment: nucleoplasm
Catalysed by: MCM2-7, helicase activity
Leads on, in another pathway, to: Leading strand synthesis; Lagging strand synthesis

Members (19): Jr04_10920, Jr06_16770, Jr16_15110, LOC108983727, LOC108984009, LOC108986308, LOC108990186, LOC108993888, LOC108994712, LOC108998230, LOC109004306, LOC109005731, LOC109006699, LOC109009092, LOC109009939, LOC109012089, LOC109013821, LOC109019482, LOC109019513

These steps make up the pathway: DNA replication Initiation
Plant Reactome R-JRE-9675824; GO: DNA replication initiation (GO:0006270)

Part of: Synthesis of DNA